Phosphatidylglycerol biosynthesis in Helicobacter winghamensis

Class: Phospholipid metabolism. Proteins placed by automatic annotation (unreviewed entries).

Other members. Genes: BCM31_01500 (A0A2N3PKG0)
